Lipopolysaccharide Biosynthesis / Recycling in Marivita hallyeonensis DSM 29431
Subsystem of EMBL GEMs Marivita hallyeonensis DSM 29431, a genome-scale metabolic model of Marivita hallyeonensis DSM 29431. It holds 15 reactions and 12 genes.
The model file names no subsystems; reactions are grouped by the subsystem or pathway that their identifiers have in BiGG, VMH, KEGG or MetaCyc, so a group may be only a fragment of its pathway.

1. 3-deoxy -D-manno-octulosonic -acid 8-phosphate synthase (KDOPS), EC 2.5.1.55
   D-Arabinose 5-phosphate + H2O + Phosphoenolpyruvate → 3-Deoxy-D-manno-octulosonate 8-phosphate + Phosphate  (cytosol)
   Genes: WP_072780181.1

2. 3-deoxy-manno-octulosonate-8-phosphatase (KDOPP), EC 3.1.3.45
   H2O + 3-Deoxy-D-manno-octulosonate 8-phosphate → 3-Deoxy-D-manno-2-octulosonate + Phosphate  (cytosol)

3. 3-deoxy-manno-octulosonate cytidylyltransferase (KDOCT2), EC 2.7.7.38
   CTP + 3-Deoxy-D-manno-2-octulosonate → CMP-3-deoxy-D-manno-octulosonate + Diphosphate  (cytosol)
   Genes: WP_072780182.1

4. 3-deoxy-D-manno-octulosonic acid transferase (MOAT), EC 2.4.99.12
   CMP-3-deoxy-D-manno-octulosonate + 2,3,2'3'-Tetrakis(beta-hydroxymyristoyl)-D-glucosaminyl-1,6-beta-D-glucosamine 1,4'-bisphosphate → CMP + H+ + KDO-lipid IV(A)  (cytosol)
   Genes: WP_072779192.1

5. 3-deoxy-D-manno-octulosonic acid transferase (MOAT2), EC 2.4.99.13
   CMP-3-deoxy-D-manno-octulosonate + KDO-lipid IV(A) → CMP + H+ + KDO(2)-lipid IV(A)  (cytosol)
   Genes: WP_072779192.1

6. Endotoxin Synthesis (lauroyl transferase) (EDTXS1), EC 2.3.1.241
   Dodecanoyl-ACP (n-C12:0ACP) + KDO(2)-lipid IV(A) → Acyl carrier protein + KDO(2)-lipid IV(A) with laurate  (cytosol)
   Genes: WP_084066143.1

7. UDP-N-acetylglucosamine acyltransferase (UAGAAT), EC 2.3.1.129
   (R)-3-Hydroxytetradecanoyl-[acyl-carrier protein] + UDP-N-acetyl-D-glucosamine ⇌ Acyl carrier protein + UDP-3-O-(3-hydroxytetradecanoyl)-N-acetylglucosamine  (cytosol)
   Genes: WP_072778535.1 or (WP_072778535.1 and WP_072778752.1)

8. UDP-3-O-acetylglucosamine deacetylase (UHGADA), EC 3.5.1.108
   H2O + UDP-3-O-(3-hydroxytetradecanoyl)-N-acetylglucosamine → Acetate + UDP-3-O-(3-hydroxytetradecanoyl)-D-glucosamine  (cytosol)
   Genes: WP_072779173.1

9. UDP-3-O-(3-hydroxymyristoyl)glucosamine acyltransferase (U23GAAT), EC 2.3.1.191
   (R)-3-Hydroxytetradecanoyl-[acyl-carrier protein] + UDP-3-O-(3-hydroxytetradecanoyl)-D-glucosamine → Acyl carrier protein + H+ + UDP-2,3-bis(3-hydroxytetradecanoyl)glucosamine  (cytosol)
   Genes: WP_072778966.1

10. Lipid A disaccaride synthase (LPADSS), EC 2.4.1.182
   2,3-Bis(3-hydroxytetradecanoyl)-beta-D-glucosaminyl 1-phosphate + UDP-2,3-bis(3-hydroxytetradecanoyl)glucosamine → H+ + Lipid A Disaccharide + UDP  (cytosol)
   Genes: WP_072779315.1

11. Tetraacyldisaccharide 4'kinase (TDSK), EC 2.7.1.130
   ATP + Lipid A Disaccharide → ADP + H+ + 2,3,2'3'-Tetrakis(beta-hydroxymyristoyl)-D-glucosaminyl-1,6-beta-D-glucosamine 1,4'-bisphosphate  (cytosol)
   Genes: WP_072775856.1

12. UDP-sugar hydrolase (USHD), EC 3.6.1.54
   H2O + UDP-2,3-bis(3-hydroxytetradecanoyl)glucosamine → 2 H+ + 2,3-Bis(3-hydroxytetradecanoyl)-beta-D-glucosaminyl 1-phosphate + UMP  (cytosol)

13. Endotoxin Synthesis (myristoyl transferase) (EDTXS2), EC 2.3.1.243
   KDO(2)-lipid IV(A) with laurate + Myristoyl-ACP (n-C14:0ACP) → Acyl carrier protein + KDO(2)-lipid (A)  (cytosol)

14. Lipid A transport via ABC system (periplasm) (LIPAabcpp)
   ATP [cytosol] + H2O [cytosol] + KDO(2)-lipid (A) [cytosol] → ADP [cytosol] + H+ [cytosol] + Phosphate [cytosol] + KDO(2)-lipid (A) [periplasm]
   Genes: WP_072776029.1 or WP_072776431.1

15. Lipid A transport via ABC system (periplasm to extracellular) (LIPAabctex)
   ATP [cytosol] + H2O [cytosol] + KDO(2)-lipid (A) [periplasm] → ADP [cytosol] + H+ [cytosol] + Phosphate [cytosol] + KDO(2)-lipid (A) [extracellular space]